Organism: Thermomonas brevis KACC 16975, genome GCF_014395425.1 (Gammaproteobacteria); 6 of 8 orthologous groups of one pathway present.

- CysN, Sulfate adenylyltransferase large subunit (COG2895; EC 2.7.7.4): H9L17_RS02090 (WP_187570731.1, 633 aa)
- CysC, Adenylylsulfate kinase (COG0529; EC 2.7.1.25): H9L17_RS02090 (WP_187570731.1, 633 aa)
- CysH, Phosphoadenylyl sulfate (PAPS) reductase (COG0175; EC 1.8.4.8): H9L17_RS02095 (WP_187570732.1, 301 aa), H9L17_RS12880 (WP_187569832.1, 244 aa)
- CysJ, Sulfite reductase alpha subunit (flavoprotein) (COG0369; EC 1.8.1.2): H9L17_RS02890 (WP_187570872.1, 540 aa), H9L17_RS12890 (WP_187571964.1, 613 aa)
- CysI, Sulfite reductase beta subunit (hemoprotein) (COG0155; EC 1.8.1.2): H9L17_RS12885 (WP_187569833.1, 568 aa)
- CysK, Cysteine synthase (COG0031; EC 2.5.1.47): H9L17_RS03660 (WP_187571006.1, 368 aa), H9L17_RS12865 (WP_187569829.1, 319 aa)
Not found in this genome: MET3 (COG2046), CysE (COG1045)

Pathway or system: Cysteine biosynthesis.
